MapMan bin: signalling > phosphinositides;minor CHO metabolism
Species: Chlamydomonas reinhardtii
Database: MapMan bin assignment (MapMan 3, JGI v5.5)
Parent bin: signalling
Child terms with annotated genes: signalling > phosphinositides;minor CHO metabolism > myo-inositol;protein (2); signalling > phosphinositides;minor CHO metabolism > myo-inositol (1)

signalling > phosphinositides;minor CHO metabolism > myo-inositol;protein (2):
CHLRE_02g100300v5, CHLRE_02g088750v5

signalling > phosphinositides;minor CHO metabolism > myo-inositol (1):
CHLRE_12g537500v5
